Organism: Zea mays NC350
Source: MaizeGDB_E2P2_NC350 E2P2 pathway table (computationally predicted pathway/genome database)

Steps:
1. L-aspartate + ATP => L-aspartyl-4-phosphate + ADP (EC 2.7.2.4)
   enzyme: aspartate kinase, encoded by Zm00036ab066560, Zm00036ab097770, Zm00036ab100460, Zm00036ab146730, Zm00036ab183070, Zm00036ab186970, Zm00036ab225410, Zm00036ab263460, Zm00036ab308550, Zm00036ab318750, Zm00036ab358840, Zm00036ab404360, Zm00036ab428290, Zm00036ab433190
2. L-aspartyl-4-phosphate + NADPH + H+ <=> L-aspartate 4-semialdehyde + phosphate + NADP+ (EC 1.2.1.11)
   enzyme: aspartate-semialdehyde dehydrogenase, encoded by Zm00036ab219930
3. L-aspartate 4-semialdehyde + NAD(P)H + H+ => L-homoserine + NAD(P)+ (EC 1.1.1.3)
   enzyme: homoserine dehydrogenase, encoded by Zm00036ab100460, Zm00036ab183070, Zm00036ab225410, Zm00036ab318750, Zm00036ab416970

Genes (16): Zm00036ab066560, Zm00036ab097770, Zm00036ab100460, Zm00036ab146730, Zm00036ab183070, Zm00036ab186970, Zm00036ab225410, Zm00036ab263460, Zm00036ab308550, Zm00036ab318750, Zm00036ab358840, Zm00036ab404360, Zm00036ab428290, Zm00036ab433190, Zm00036ab219930, Zm00036ab416970

Pathway name: L-homoserine biosynthesis

Identifier: HOMOSERSYN-PWY
Pathway class: Other Amino Acid Biosynthesis
Linked pathways: L-homoserine -> L-methionine biosynthesis I -> L-threonine biosynthesis; L-homoserine -> L-threonine biosynthesis -> L-methionine biosynthesis I; L-aspartate -> L-aspartate biosynthesis
Evidence in the reference record: experimental

Summary (from the reference record of this pathway):
General Background: The amino-acid L-aspartate is central to the synthesis of several other amino-acids (see superpathway of lysine, threonine and methionine biosynthesis II), amongst those are L-threonine and L-methionine. Both of these compounds are synthesized from L-homoserine via O-phospho-L-homoserine. The pathway presented here shows the conversion of L-aspartate into O-phospho-L-homoserine. Although this pathway is composed of three catalytic steps, in bacteria and plant, the first (EC 2.7.2.4) and third (EC 1.1.1.3) of these steps are catalyzed by a multifunctional enzyme [PMID 16216875].
